Organism: Tetrabaena socialis. Proteins placed by automatic annotation (unreviewed entries).

Sub-pathway: AMP from IMP
Step 1 of 2: adenylosuccinate synthase (EC 6.3.4.4). Genes: PURA (TSOC_012981, A0A2J7ZLK3), TSOC_005926 (A0A2J8A514)
  IMP + L-aspartate + GTP = N(6)-(1,2-dicarboxyethyl)-AMP + GDP + phosphate + 2 H(+) [RHEA:15753]

Pathway: AMP biosynthesis via de novo pathway (purine metabolism) in Tetrabaena socialis.
